Target: Rtkn2
Organism: Rattus norvegicus (translated from human by orthology)
Identifier: A0A8I6APU0

Regulation collected from pathway and interaction resources:
1. A0A0G2JSI8 regulates transcription of Rtkn2 [HTRIdb; PMID 20610535]
2. E2f4 regulates transcription of Rtkn2 [HTRIdb, PAZAR, ReMap, DoRothEA confidence B; PMID 17531812]
3. Foxp3 regulates transcription of Rtkn2 [HTRIdb; PMID 20554955]
4. Binding partners, no direction known: Pacsin1 [SPIKE; PMID 20936779]